Organism: Cognatiyoonia koreensis. Proteins placed by automatic annotation (unreviewed entries).

Sub-pathway: glycine from L-serine
Step 1 of 1: glycine hydroxymethyltransferase (EC 2.1.2.1). Genes: glyA (SAMN04488515_0429, A0A1I0N6M7)
  (6R)-5,10-methylene-5,6,7,8-tetrahydrofolate + glycine + H2O = (6S)-5,6,7,8-tetrahydrofolate + L-serine [RHEA:15481]

Pathway: glycine biosynthesis (amino-acid biosynthesis) in Cognatiyoonia koreensis.
